DTTP biosynthesis in Nocardioides flavescens

Class: Pyrimidine metabolism. Proteins placed by automatic annotation (unreviewed entries).

Member: thymidylate synthase (EC 2.1.1.45). Genes: thyA (GRQ65_13710, A0A6L7EXL1)
  dUMP + (6R)-5,10-methylene-5,6,7,8-tetrahydrofolate = 7,8-dihydrofolate + dTMP [RHEA:12104]
